MapMan bin: Cell division > cytokinesis > cell-plate formation > SNARE cell-plate vesicle fusion complex > Qc-SNARE component SYP71
Species: Spirodela polyrhiza
Database: MapMan bin assignment (MapMan store resource 545)
Identifier: 13.4.2.3.3
Parent bin: Cell division > cytokinesis > cell-plate formation > SNARE cell-plate vesicle fusion complex

Genes assigned to this bin (2):
- spipo21g0031700
- spipo8g0039100
